ent-kaurene biosynthesis I

Organism: Phyllostachys edulis
Source: MosobambooCyc enzyme list, placed on PMN pathways by enzyme name (computationally predicted pathway/genome database)

Identifier: PWY-5032
Pathway class: Gibberellin and Gibberellin Precursor Biosynthesis
Part of: superpathway of gibberellin GA12 biosynthesis
Linked pathways: ent-kaurene -> GA12 biosynthesis
Evidence in the reference record: experimental

Summary (from the reference record of this pathway):
General information: The biosynthesis of ent-kaurene represents the first committed step in the biosynthesis of gibberellins in the terpenoid biosynthesis. As diterpenoids, gibberellins are synthesized from the geranylgeranyl diphosphate (GGPP), which is also an essential precursor in the biosynthesis of several isoprenoids necessary for plant growth and development such as carotenoids, prenyl quinines, chlorophylls and formation of geranygeranylated proteins. GGPP synthase catalyzes the condensation of IPP (originating, in plants, from the plastidic methylerythritol phosphate pathway I) with an allylic prenyl diphosphate FPP to give GGPP. Cyclization of the linear GGPP to the tetracyclic ent-kaurene occurs in two steps; first GGPP is converted to the bicyclic compound ent-copalyl diphosphate by an enzyme called copalyl diphosphate synthase (CPS) which is then converted to ent-kaurene by an ent-kaurene synthase (KS). In Arabidopsis, these enzymes have been shown to be localized in plastids. In the fungi Gibberella fujikuroi and Phaeosphaeria spp. CPS and KS activities reside in the same protein, albeit in separate catalytic sites [PMID 9268298, 10644675, 10803977]. In plants, however, both activities are carried by two separate enzymes. In Arabidopsis CPS transcripts are present in much lower quantities than those of KS transcripts, indicating that CPS may act as a bottle-neck regulator functioning as a branch point in terpenoid biosynthesis, and committing to the synthesis of ent-kaurenoids and GAs.

Reaction steps:
1. geranylgeranyl diphosphate => (-)-ent-copalyl diphosphate (EC 5.5.1.13; 5.5.1.13-RXN)
   enzyme: ent-copalyl diphosphate synthase, encoded by PH02Gene46608, PH02Gene09409, PH02Gene47426
2. (-)-ent-copalyl diphosphate => diphosphate + ent-kaurene (EC 4.2.3.19; 4.2.3.19-RXN)
   enzyme: ent-kaurene synthase, encoded by PH02Gene09408, PH02Gene01756, PH02Gene01757

Genes (6): PH02Gene46608, PH02Gene09409, PH02Gene47426, PH02Gene09408, PH02Gene01756, PH02Gene01757
